Clusters of the STRING functional association network
Organism: Thalassiosira pseudonana
Each line gives the genes, then the name.

THAPS_10935, THAPS_23399, CAM1, THAPS_6875, THAPS_6979, THAPS_41372, B8BQL4_THAPS, B8BR41_THAPS, B8BR84_THAPS, B8BS18_THAPS, B8BSM4_THAPS, B8BYR6_THAPS, CEN2, B8C031_THAPS, B8C0A4_THAPS, B8C0V0_THAPS, B8C1T4_THAPS, B8C313_THAPS, B8C3H8_THAPS, B8C501_THAPS, B8C5C1_THAPS, B8C6T4_THAPS, B8C7M8_THAPS, B8C8R1_THAPS, B8CAM8_THAPS, B8CG62_THAPS, B8LCD0_THAPS, B8LD13_THAPS -> Mixed, incl. Calcium ion binding, and System process
THAPS_10935, THAPS_23399, THAPS_6875, THAPS_6979, THAPS_41372, B8BQL4_THAPS, B8BR41_THAPS, B8BR84_THAPS, B8BS18_THAPS, B8BSM4_THAPS, CEN2, B8C0A4_THAPS, B8C0V0_THAPS, B8C1T4_THAPS, B8C6T4_THAPS, B8C8R1_THAPS, B8CAM8_THAPS, B8CG62_THAPS, B8LCD0_THAPS, B8LD13_THAPS -> Calcium ion binding, and System process
THAPS_10935, THAPS_41372, B8BQL4_THAPS, B8BR41_THAPS, B8BR84_THAPS, B8C0V0_THAPS, B8C1T4_THAPS, B8C6T4_THAPS, B8C8R1_THAPS, B8CAM8_THAPS, B8LCD0_THAPS -> Mixed, incl. Calmodulin-dependent protein kinase activity, and Potassium channel, voltage-dependent, EAG/ELK/ERG
THAPS_41372, B8BQL4_THAPS, B8BR84_THAPS, B8C0V0_THAPS, B8CAM8_THAPS, B8LCD0_THAPS -> Mixed, incl. Ion channel complex, and Serine/Threonine Kinase AGC, catalytic domain
THAPS_10935, B8BR41_THAPS, B8C1T4_THAPS, B8C6T4_THAPS, B8C8R1_THAPS -> Calmodulin-dependent protein kinase activity, and Cilium
THAPS_6875, THAPS_6979, B8BSM4_THAPS, B8C0A4_THAPS, B8CG62_THAPS -> Actin cytoskeleton, and DJ-1/PfpI
CAM1, B8BYR6_THAPS, B8C031_THAPS, B8C313_THAPS, B8C501_THAPS, B8C5C1_THAPS -> Sodium ion import across plasma membrane, and Calcium ion binding
THAPS_23432, CEN1, DHC1_2, THAPS_35342, THAPS_18538, THAPS_35748, THAPS_6633, THAPS_6637, B8BQ11_THAPS, B8BRB0_THAPS, TUB3, B8BTK1_THAPS, B8BTR0_THAPS, B8BVX1_THAPS, B8BZM3_THAPS, B8C030_THAPS, B8C065_THAPS, B8C098_THAPS, B8C0M7_THAPS, B8C2U5_THAPS, B8C2Z8_THAPS, DIC2, DIC1, B8C6D5_THAPS, B8C6H4_THAPS, B8C706_THAPS, TUB1, TUB2, B8CCM1_THAPS, B8CEZ1_THAPS, B8CF09_THAPS, B8CFT6_THAPS, B8LE82_THAPS, B8LEL1_THAPS -> Mixed, incl. Dynein complex, and Tubulin
CEN1, DHC1_2, THAPS_35342, THAPS_18538, THAPS_35748, THAPS_6633, THAPS_6637, TUB3, B8BTK1_THAPS, B8BVX1_THAPS, B8C065_THAPS, B8C0M7_THAPS, B8C2U5_THAPS, B8C2Z8_THAPS, DIC2, DIC1, B8C6D5_THAPS, B8C6H4_THAPS, B8C706_THAPS, TUB1, TUB2, B8CEZ1_THAPS, B8CF09_THAPS, B8LE82_THAPS -> Dynein complex, and Tubulin
CEN1, THAPS_35342, THAPS_18538, THAPS_35748, THAPS_6633, THAPS_6637, B8BTK1_THAPS, B8BVX1_THAPS, B8C065_THAPS, B8C0M7_THAPS, B8C2U5_THAPS, B8C2Z8_THAPS, DIC2, B8C6D5_THAPS, B8C706_THAPS, B8CF09_THAPS, B8LE82_THAPS -> Dynein complex
THAPS_35342, THAPS_18538, THAPS_35748, THAPS_6633, THAPS_6637, B8BTK1_THAPS, B8C0M7_THAPS, B8C2Z8_THAPS, B8C706_THAPS, B8CF09_THAPS -> Dynein complex
THAPS_6637, B8BTK1_THAPS, B8C0M7_THAPS, B8C706_THAPS, B8CF09_THAPS -> Cytoplasmic dynein complex, and Dynein
DHC1_2, TUB3, DIC1, TUB1, TUB2 -> Tubulin, and Dynein heavy chain, tail
THAPS_23432, B8BQ11_THAPS, B8BRB0_THAPS, B8BZM3_THAPS, B8C030_THAPS, B8C098_THAPS -> Mixed, incl. Cilium-dependent cell motility, and Hsp90 protein binding
THAPS_25315, THAPS_23381, THAPS_23403, THAPS_6873, THAPS_7079, THAPS_269261, THAPS_7145, THAPS_35356, B8BQC5_THAPS, B8BQQ8_THAPS, B8BRP4_THAPS, B8BTF8_THAPS, B8BUT5_THAPS, B8BVW0_THAPS, B8BWI9_THAPS, B8BWW8_THAPS, B8BXJ6_THAPS, B8BY40_THAPS, B8C005_THAPS, B8C1I6_THAPS, B8C1U3_THAPS, B8C1X2_THAPS, B8C1X8_THAPS, B8C2C8_THAPS, B8C2I8_THAPS, B8C2P1_THAPS, B8C2Z4_THAPS, B8C4I9_THAPS, B8C4U8_THAPS, B8C4W9_THAPS, B8C537_THAPS, B8C5M2_THAPS, B8C638_THAPS, B8C6C8_THAPS, B8C6M3_THAPS, B8C748_THAPS, B8C7K7_THAPS, B8C7W4_THAPS, B8C939_THAPS, B8CA03_THAPS, B8CAB0_THAPS, B8CBE0_THAPS, B8CBL3_THAPS, B8CBP7_THAPS, MYO6, B8CCQ8_THAPS, B8CD12_THAPS, B8CE78_THAPS, B8CEV2_THAPS, B8CF57_THAPS, B8CFI0_THAPS, B8CFN4_THAPS, B8CFX3_THAPS, B8CG11_THAPS, B8CGE1_THAPS, B8LC03_THAPS, B8LDS5_THAPS -> Ankyrin repeat, and Tetratricopeptide repeats
THAPS_25315, THAPS_23381, THAPS_23403, THAPS_6873, THAPS_269261, THAPS_7145, B8BQC5_THAPS, B8BQQ8_THAPS, B8BRP4_THAPS, B8BTF8_THAPS, B8BUT5_THAPS, B8BWW8_THAPS, B8BXJ6_THAPS, B8BY40_THAPS, B8C005_THAPS, B8C1X2_THAPS, B8C1X8_THAPS, B8C2C8_THAPS, B8C2I8_THAPS, B8C2P1_THAPS, B8C2Z4_THAPS, B8C4I9_THAPS, B8C4U8_THAPS, B8C4W9_THAPS, B8C537_THAPS, B8C638_THAPS, B8C6C8_THAPS, B8C748_THAPS, B8C7K7_THAPS, B8C7W4_THAPS, B8CAB0_THAPS, B8CBE0_THAPS, B8CBL3_THAPS, B8CBP7_THAPS, B8CCQ8_THAPS, B8CD12_THAPS, B8CE78_THAPS, B8CEV2_THAPS, B8CF57_THAPS, B8CFI0_THAPS, B8CFN4_THAPS, B8CG11_THAPS, B8CGE1_THAPS, B8LDS5_THAPS -> Mixed, incl. Tetratricopeptide repeats, and Intraciliary transport particle
THAPS_25315, THAPS_23381, THAPS_23403, THAPS_6873, THAPS_269261, THAPS_7145, B8BQC5_THAPS, B8BQQ8_THAPS, B8BRP4_THAPS, B8BTF8_THAPS, B8BUT5_THAPS, B8BWW8_THAPS, B8BXJ6_THAPS, B8BY40_THAPS, B8C005_THAPS, B8C1X2_THAPS, B8C1X8_THAPS, B8C2I8_THAPS, B8C2P1_THAPS, B8C2Z4_THAPS, B8C4I9_THAPS, B8C4W9_THAPS, B8C537_THAPS, B8C638_THAPS, B8C6C8_THAPS, B8C748_THAPS, B8C7K7_THAPS, B8C7W4_THAPS, B8CAB0_THAPS, B8CBL3_THAPS, B8CCQ8_THAPS, B8CE78_THAPS, B8CF57_THAPS, B8CFI0_THAPS, B8CFN4_THAPS, B8CG11_THAPS, B8LDS5_THAPS -> Mixed, incl. Intraciliary transport particle, and Kinesins
THAPS_25315, THAPS_23381, THAPS_23403, THAPS_6873, THAPS_7145, B8BQC5_THAPS, B8BQQ8_THAPS, B8BRP4_THAPS, B8BTF8_THAPS, B8BUT5_THAPS, B8BWW8_THAPS, B8BXJ6_THAPS, B8BY40_THAPS, B8C1X2_THAPS, B8C1X8_THAPS, B8C2I8_THAPS, B8C2P1_THAPS, B8C4I9_THAPS, B8C4W9_THAPS, B8C638_THAPS, B8C6C8_THAPS, B8C748_THAPS, B8C7K7_THAPS, B8C7W4_THAPS, B8CAB0_THAPS, B8CBL3_THAPS, B8CE78_THAPS, B8CF57_THAPS, B8CFI0_THAPS, B8CFN4_THAPS, B8CG11_THAPS, B8LDS5_THAPS -> Mixed, incl. Intraciliary transport particle, and Kinesins
THAPS_25315, THAPS_6873, THAPS_7145, B8BQQ8_THAPS, B8BRP4_THAPS, B8BTF8_THAPS, B8BUT5_THAPS, B8BWW8_THAPS, B8BXJ6_THAPS, B8BY40_THAPS, B8C1X2_THAPS, B8C1X8_THAPS, B8C2P1_THAPS, B8C4I9_THAPS, B8C4W9_THAPS, B8C638_THAPS, B8C6C8_THAPS, B8C748_THAPS, B8C7K7_THAPS, B8C7W4_THAPS, B8CAB0_THAPS, B8CE78_THAPS, B8CF57_THAPS, B8CFI0_THAPS, B8CFN4_THAPS, B8CG11_THAPS, B8LDS5_THAPS -> Mixed, incl. Intraciliary transport particle, and GMC oxidoreductase
THAPS_25315, THAPS_6873, THAPS_7145, B8BRP4_THAPS, B8BTF8_THAPS, B8BUT5_THAPS, B8BWW8_THAPS, B8BXJ6_THAPS, B8BY40_THAPS, B8C1X2_THAPS, B8C1X8_THAPS, B8C2P1_THAPS, B8C4I9_THAPS, B8C4W9_THAPS, B8C638_THAPS, B8C748_THAPS, B8C7K7_THAPS, B8C7W4_THAPS, B8CAB0_THAPS, B8CFI0_THAPS, B8CG11_THAPS, B8LDS5_THAPS -> Mixed, incl. Intraciliary transport particle, and GMC oxidoreductase
THAPS_6873, THAPS_7145, B8BRP4_THAPS, B8BWW8_THAPS, B8BY40_THAPS, B8C1X2_THAPS, B8C1X8_THAPS, B8C2P1_THAPS, B8C4I9_THAPS, B8C4W9_THAPS, B8C638_THAPS, B8C748_THAPS, B8C7K7_THAPS, B8CAB0_THAPS, B8CFI0_THAPS, B8CG11_THAPS, B8LDS5_THAPS -> Mixed, incl. Intraciliary transport particle, and GMC oxidoreductase
THAPS_6873, B8BRP4_THAPS, B8C1X2_THAPS, B8C1X8_THAPS, B8C2P1_THAPS, B8C4I9_THAPS, B8C4W9_THAPS, B8C638_THAPS, B8C748_THAPS, B8CAB0_THAPS, B8CFI0_THAPS, B8CG11_THAPS -> Intraciliary transport particle, and GMC oxidoreductase
B8BRP4_THAPS, B8C1X8_THAPS, B8C4I9_THAPS, B8C638_THAPS, B8C748_THAPS, B8CAB0_THAPS, B8CFI0_THAPS -> Intraciliary transport particle
THAPS_269261, B8C005_THAPS, B8C2Z4_THAPS, B8C537_THAPS, B8CCQ8_THAPS -> Kinesins
B8C2C8_THAPS, B8CBE0_THAPS, B8CBP7_THAPS, B8CD12_THAPS, B8CEV2_THAPS -> Tetratricopeptide-like repeat protein Mbb1-like, and Kelch
THAPS_7079, THAPS_35356, B8BVW0_THAPS, B8BWI9_THAPS, B8C1I6_THAPS, B8C1U3_THAPS, B8C6M3_THAPS, B8C939_THAPS, B8CA03_THAPS, B8CFX3_THAPS -> ANK repeat
THAPS_35356, B8BVW0_THAPS, B8BWI9_THAPS, B8C939_THAPS, B8CFX3_THAPS -> acyl-CoA binding, and ANK repeat
B8BRU2_THAPS, B8BSF3_THAPS, B8BX77_THAPS, B8BX81_THAPS, B8BY68_THAPS, B8BYK4_THAPS, B8BYN9_THAPS, B8C9A7_THAPS, B8CCA8_THAPS, B8CD57_THAPS, MYO5, B8CEC3_THAPS, B8CEX8_THAPS, B8LDU5_THAPS, B8LED0_THAPS -> Mixed, incl. Short calmodulin-binding motif containing conserved Ile and Gln residues., and SGS domain
B8BSF3_THAPS, B8BX77_THAPS, B8BYK4_THAPS, B8BYN9_THAPS, B8CD57_THAPS, B8CEC3_THAPS, B8LDU5_THAPS -> Mixed, incl. Myosin, and Peptidase S33
B8BRU2_THAPS, B8BX81_THAPS, B8C9A7_THAPS, B8CCA8_THAPS, B8CEX8_THAPS, B8LED0_THAPS -> Mixed, incl. SGS domain, and Enoyl-CoA hydratase/isomerase, conserved site
THAPS_11019, THAPS_35519, THAPS_23528, THAPS_35281, THAPS_23544, B8BQ24_THAPS, B8BQV2_THAPS, B8BRJ2_THAPS, B8BRM4_THAPS, B8BSN6_THAPS, B8BSQ4_THAPS, B8BSX5_THAPS, MAPK, B8BVE5_THAPS, UroS, B8BWA5_THAPS, B8BXG4_THAPS, B8BYV0_THAPS, PRK1, B8BZF7_THAPS, B8C048_THAPS, B8C158_THAPS, B8C1N9_THAPS, B8C1Q8_THAPS, B8C1S8_THAPS, B8C3Y1_THAPS, B8C487_THAPS, B8C4B7_THAPS, B8C564_THAPS, B8C666_THAPS, B8C6M2_THAPS, B8C738_THAPS, B8C758_THAPS, B8C7T5_THAPS, B8C7U2_THAPS, B8C804_THAPS, B8C8F5_THAPS, B8C8J9_THAPS, B8CAG1_THAPS, B8CB46_THAPS, B8CBP0_THAPS, B8CC05_THAPS, mapk, B8CC72_THAPS, B8CCK4_THAPS, B8CF51_THAPS, B8CF63_THAPS, B8CFC0_THAPS, GSK-3, B8CFW6_THAPS, B8LBI4_THAPS, B8LC09_THAPS, B8LCN8_THAPS, B8LDJ4_THAPS, B8LDQ0_THAPS, RBJ -> Mixed, incl. Protein phosphorylation, and Cell adhesion
THAPS_11019, THAPS_35519, THAPS_23528, THAPS_35281, B8BQ24_THAPS, B8BQV2_THAPS, B8BRJ2_THAPS, B8BRM4_THAPS, B8BSN6_THAPS, B8BSQ4_THAPS, B8BSX5_THAPS, MAPK, B8BVE5_THAPS, UroS, B8BWA5_THAPS, B8BXG4_THAPS, B8BYV0_THAPS, PRK1, B8BZF7_THAPS, B8C048_THAPS, B8C158_THAPS, B8C1N9_THAPS, B8C1Q8_THAPS, B8C3Y1_THAPS, B8C487_THAPS, B8C4B7_THAPS, B8C564_THAPS, B8C666_THAPS, B8C6M2_THAPS, B8C738_THAPS, B8C758_THAPS, B8C7T5_THAPS, B8C7U2_THAPS, B8C804_THAPS, B8C8F5_THAPS, B8C8J9_THAPS, B8CB46_THAPS, B8CBP0_THAPS, mapk, B8CC72_THAPS, B8CCK4_THAPS, B8CF63_THAPS, GSK-3, B8CFW6_THAPS, B8LBI4_THAPS, B8LC09_THAPS, B8LCN8_THAPS, B8LDJ4_THAPS, B8LDQ0_THAPS, RBJ -> Mixed, incl. Protein phosphorylation, and Cell adhesion
THAPS_35519, THAPS_23528, THAPS_35281, B8BQ24_THAPS, B8BQV2_THAPS, B8BRJ2_THAPS, B8BSX5_THAPS, MAPK, UroS, B8BWA5_THAPS, B8BXG4_THAPS, B8C048_THAPS, B8C158_THAPS, B8C1N9_THAPS, B8C1Q8_THAPS, B8C3Y1_THAPS, B8C487_THAPS, B8C564_THAPS, B8C666_THAPS, B8C6M2_THAPS, B8C758_THAPS, B8C7T5_THAPS, B8C7U2_THAPS, B8C804_THAPS, B8C8F5_THAPS, B8C8J9_THAPS, B8CB46_THAPS, B8CBP0_THAPS, mapk, B8CC72_THAPS, B8CCK4_THAPS, B8CFW6_THAPS, B8LBI4_THAPS, B8LC09_THAPS, B8LCN8_THAPS, B8LDJ4_THAPS, B8LDQ0_THAPS, RBJ -> Protein phosphorylation, and Dual specificity phosphatase, catalytic domain
THAPS_35519, THAPS_23528, B8BQ24_THAPS, B8BQV2_THAPS, B8BRJ2_THAPS, B8BSX5_THAPS, MAPK, UroS, B8BWA5_THAPS, B8BXG4_THAPS, B8C048_THAPS, B8C158_THAPS, B8C1N9_THAPS, B8C1Q8_THAPS, B8C3Y1_THAPS, B8C487_THAPS, B8C564_THAPS, B8C666_THAPS, B8C6M2_THAPS, B8C758_THAPS, B8C7T5_THAPS, B8C7U2_THAPS, B8C804_THAPS, B8C8F5_THAPS, B8C8J9_THAPS, B8CB46_THAPS, B8CBP0_THAPS, mapk, B8CFW6_THAPS, B8LC09_THAPS, B8LCN8_THAPS, B8LDQ0_THAPS, RBJ -> Mixed, incl. MAPK cascade, and Extra-nuclear estrogen signaling
THAPS_35519, THAPS_23528, B8BQ24_THAPS, B8BQV2_THAPS, B8BSX5_THAPS, MAPK, UroS, B8BWA5_THAPS, B8BXG4_THAPS, B8C048_THAPS, B8C158_THAPS, B8C1N9_THAPS, B8C1Q8_THAPS, B8C3Y1_THAPS, B8C564_THAPS, B8C6M2_THAPS, B8C758_THAPS, B8C7T5_THAPS, B8C7U2_THAPS, B8C804_THAPS, B8C8F5_THAPS, B8C8J9_THAPS, mapk, B8CFW6_THAPS, B8LC09_THAPS, B8LCN8_THAPS, B8LDQ0_THAPS, RBJ -> Mixed, incl. MAPK cascade, and Extra-nuclear estrogen signaling
THAPS_35519, THAPS_23528, UroS, B8BWA5_THAPS, B8BXG4_THAPS, B8C158_THAPS, B8C1N9_THAPS, B8C1Q8_THAPS, B8C3Y1_THAPS, B8C758_THAPS, B8C7T5_THAPS, B8C7U2_THAPS, B8C8F5_THAPS, B8C8J9_THAPS, B8CFW6_THAPS, B8LC09_THAPS, B8LCN8_THAPS, B8LDQ0_THAPS, RBJ -> Mixed, incl. Extra-nuclear estrogen signaling, and Small GTPase
THAPS_23528, UroS, B8C1N9_THAPS, B8C1Q8_THAPS, B8C758_THAPS, B8C7T5_THAPS, B8C8F5_THAPS, B8CFW6_THAPS, B8LC09_THAPS, B8LCN8_THAPS, RBJ -> Mixed, incl. MAPK cascade, and Small GTPase
THAPS_23528, B8C758_THAPS, B8C8F5_THAPS, B8CFW6_THAPS, B8LC09_THAPS, RBJ -> Mixed, incl. G alpha (12/13) signalling events, and Ras family
B8BQ24_THAPS, B8BQV2_THAPS, B8BSX5_THAPS, MAPK, B8C048_THAPS, B8C804_THAPS, mapk -> Dual specificity phosphatase, catalytic domain, and MAP kinase activity
THAPS_11019, B8BSQ4_THAPS, B8BYV0_THAPS, B8BZF7_THAPS, B8C4B7_THAPS -> Cell adhesion, and Uracil phosphoribosyltransferase
